Organism: Alectura lathami. Proteins placed by automatic annotation (unreviewed entries).

Member: tetrahydrofolate synthase (EC 6.3.2.17). Genes: Fpgs (ALELAT_R10083, A0A7L0WDN6)
  (6S)-5,6,7,8-tetrahydrofolyl-(gamma-L-Glu)(n) + L-glutamate + ATP = (6S)-5,6,7,8-tetrahydrofolyl-(gamma-L-Glu)(n+1) + ADP + phosphate + H(+) [RHEA:10580]

Pathway: tetrahydrofolylpolyglutamate biosynthesis (cofactor biosynthesis) in Alectura lathami.
